GMP biosynthesis in Companilactobacillus zhachilii

Class: Purine metabolism. Proteins placed by automatic annotation (unreviewed entries).

Sub-pathway: GMP from XMP (L-Gln route)
Step 1 of 1: GMP synthase (glutamine-hydrolyzing) (EC 6.3.5.2). Genes: guaA (D1B17_11925, A0A386PWC9)
  XMP + L-glutamine + ATP + H2O = GMP + L-glutamate + AMP + diphosphate + 2 H(+) [RHEA:11680]
